# Photosynthesis > photophosphorylation > linear electron flow > ferredoxin-NADP reductase (FNR) activity > ferredoxin-NADP oxidoreductase

Organism: Spirodela polyrhiza
Source: MapMan bin assignment (PLAZA 5.0)

Genes assigned to this bin (1):
- Spipo7G0036300

Identifier: 1.1.5.2.1
Parent bin: Photosynthesis > photophosphorylation > linear electron flow > ferredoxin-NADP reductase (FNR) activity
